One subsystem of Path2Models BMID000000140710, a genome-scale metabolic model of Shigella boydii serotype 18 (strain CDC 3083-94 / BS512): 17 reactions and 26 genes.
The model assigns no subsystems; reactions are grouped by the KEGG pathway of their KEGG reaction, so a group may be only a fragment of its pathway. Arrows are two-way because the pipeline did not curate directions.

reaction | equation | compartment | EC | gene rule | PMID
D-glucose-6-phosphate:NADP+ 1-oxidoreductase | H(+) + 6-O-phosphono-D-glucono-1,5-lactone + NADPH <-> NADP(+) + beta-D-glucose 6-phosphate(2-) | intracellular | 1.1.1.49 | SbBS512_E2127 or MetaCyc_GI0O_2130_MONOMER | -
6-phospho-D-gluconate:NADP+ 2-oxidoreductase (decarboxylating) | CO(2) + D-ribulose 5-phosphate(2-) + NADPH <-> 6-phosphonatooxy-D-gluconate + NADP(+) | intracellular | 1.1.1.-, 1.1.1.44 | SbBS512_E1202 or MetaCyc_GI0O_1201_MONOMER | -
Isocitrate:NADP+ oxidoreductase (decarboxylating) | CO(2) + 2-oxoglutarate + NADPH <-> NADP(+) + isocitrate(3-) | intracellular | 1.1.1.42 | SbBS512_E1315 | -
glutathione:NADP+ oxidoreductase | H(+) + glutathione disulfide(2-) + NADPH <-> NADP(+) + 2 glutathione | intracellular | 1.6.4.2, 1.8.1.7 | SbBS512_E3822 or MetaCyc_GI0O_3822_MONOMER | -
glutathione:hydrogen-peroxide oxidoreductase | hydrogen peroxide + 2 glutathione <-> glutathione disulfide(2-) + 2 H2O | intracellular | 1.11.1.9 | SbBS512_E1914 or MetaCyc_GI0O_1918_MONOMER | -
glutathione:lipid-hydroperoxide oxidoreductase | lipid + glutathione disulfide(2-) + 2 H2O <-> alkyl hydroperoxide + 2 glutathione | intracellular | 1.11.1.12 | MetaCyc_GI0O_1918_MONOMER | -
gamma-L-glutamyl-L-cysteine:glycine ligase (ADP-forming) | H(+) + glutathione + ADP + phosphate <-> glycine + ATP + L-gamma-glutamyl-L-cysteinate(1-) | intracellular | 6.3.2.3 | SbBS512_E3379 or MetaCyc_GI0O_3378_MONOMER | -
L-glutamate:L-cysteine gamma-ligase (ADP-forming) | H(+) + L-gamma-glutamyl-L-cysteinate(1-) + ADP + phosphate <-> ATP + L-cysteine zwitterion + L-glutamate | intracellular | 6.3.2.2 | SbBS512_E3188 or MetaCyc_GI0O_3186_MONOMER | -
L-cysteinylglycine dipeptidase | H2O + L-cysteinylglycine <-> glycine + L-cysteine zwitterion | intracellular | 3.4.11.1, 3.4.11.2, 3.4.11.23, 3.4.13.-, 3.4.13.18, 3.4.13.3 | SbBS512_E2386 or SbBS512_E4821 or SbBS512_E2898 or SbBS512_E0234 | -
R04951 | H2O + R-S-Cysteinylglycine <-> S-alkyl-L-cysteine + glycine | intracellular | 3.4.11.1, 3.4.11.2, 3.4.11.23, 3.4.13.- | SbBS512_E2386 or SbBS512_E4821 or SbBS512_E2898 or SbBS512_E0234 | -
RX:glutathione R-transferase | hexyl group + R-S-Glutathione <-> glutathione + RX | intracellular | 2.5.1.18 | SbBS512_E1825 or SbBS512_E2678 | -
gamma-L-glutamyl-L-cysteinyl-glycine:spermidine ligase (ADP-forming) | H(+) + glutathionylspermidinium(2+) + ADP + phosphate <-> spermidine(3+) + ATP + glutathione | intracellular | 6.3.1.8, 6.3.1.9 | SbBS512_E3415 or MetaCyc_GI0O_3469_MONOMER or MetaCyc_GI0O_4711_MONOMER | -
gamma-L-glutamyl-L-cysteinyl-glycine:spermidine amidase | spermidine(3+) + glutathione <-> glutathionylspermidinium(2+) + H2O | intracellular | 3.5.1.-, 3.5.1.78 | SbBS512_E3415 or MetaCyc_GI0O_3414_MONOMER | -
S-adenosylmethioninamine:putrescine 3-aminopropyltransferase | H(+) + spermidine(3+) + 5'-S-methyl-5'-thioadenosine <-> putrescine + S-adenosylmethioninaminium | intracellular | 2.5.1.16 | SbBS512_E0114 or MetaCyc_GI0O_114_MONOMER | -
S-adenosylmethioninamine:spermidine 3-aminopropyltransferase | H(+) + 5'-S-methyl-5'-thioadenosine + spermine(4+) <-> spermidine(3+) + S-adenosylmethioninaminium | intracellular | 2.5.1.16, 2.5.1.22 | SbBS512_E0114 | -
S-adenosylmethioninamine:cadaverine 3-aminopropyltransferase | H(+) + 5'-S-methyl-5'-thioadenosine + aminopropylcadaverine <-> S-adenosylmethioninaminium + cadaverine | intracellular | 2.5.1.16 | SbBS512_E0114 | -
L-ornithine carboxy-lyase (putrescine-forming) | H(+) + L-ornithinium(1+) <-> putrescine + CO(2) | intracellular | 4.1.1.17 | MetaCyc_GI0O_3397_MONOMER | -

Genes: SbBS512_E1202, MetaCyc_GI0O_1201_MONOMER, SbBS512_E2127, MetaCyc_GI0O_2130_MONOMER, SbBS512_E0114, MetaCyc_GI0O_114_MONOMER, SbBS512_E2386, SbBS512_E4821, SbBS512_E2898, SbBS512_E0234, SbBS512_E1914, MetaCyc_GI0O_1918_MONOMER, SbBS512_E1315, SbBS512_E3379, MetaCyc_GI0O_3378_MONOMER, SbBS512_E3188, MetaCyc_GI0O_3186_MONOMER, SbBS512_E1825, SbBS512_E2678, SbBS512_E3415, MetaCyc_GI0O_3469_MONOMER, MetaCyc_GI0O_4711_MONOMER, MetaCyc_GI0O_3414_MONOMER, SbBS512_E3822, MetaCyc_GI0O_3822_MONOMER, MetaCyc_GI0O_3397_MONOMER

Subsystem: Glutathione metabolism